Ribosome 50S subunit in Microvenator marinus V1718

Genome GCF_007993755.1 (Myxococcota); 33 of 33 orthologous groups present.

- RplA, Ribosomal protein L1 (COG0081): FRD01_RS18725 (WP_146962457.1, 233 aa)
- RplB, Ribosomal protein L2 (COG0090): FRD01_RS16330 (WP_146961509.1, 275 aa)
- RplC, Ribosomal protein L3 (COG0087): FRD01_RS01980 (WP_146957151.1, 224 aa)
- RplD, Ribosomal protein L4 (COG0088): FRD01_RS16320 (WP_146961505.1, 216 aa)
- RplE, Ribosomal protein L5 (COG0094): FRD01_RS16375 (WP_146961526.1, 195 aa)
- RplF, Ribosomal protein L6P/L9E (COG0097): FRD01_RS16390 (WP_146961532.1, 179 aa)
- RplI, Ribosomal protein L9 (COG0359): FRD01_RS07065 (WP_146958690.1, 147 aa)
- RplJ, Ribosomal protein L10 (COG0244): FRD01_RS18730 (WP_249755739.1, 173 aa)
- RplK, Ribosomal protein L11 (COG0080): FRD01_RS18720 (WP_146962455.1, 141 aa)
- RplL, Ribosomal protein L7/L12 (COG0222): FRD01_RS18735 (WP_146962460.1, 127 aa)
- RplM, Ribosomal protein L13 (COG0102): FRD01_RS20895 (WP_283808670.1, 143 aa)
- RplN, Ribosomal protein L14 (COG0093): FRD01_RS16365 (WP_146961523.1, 122 aa)
- RplO, Ribosomal protein L15 (COG0200): FRD01_RS16410 (WP_146961540.1, 149 aa)
- RplP, Ribosomal protein L16/L10AE (COG0197): FRD01_RS16350 (WP_146961517.1, 138 aa)
- RplQ, Ribosomal protein L17 (COG0203): FRD01_RS16445 (WP_146961550.1, 145 aa)
- RplR, Ribosomal protein L18 (COG0256): FRD01_RS16395 (WP_146961534.1, 122 aa)
- RplS, Ribosomal protein L19 (COG0335): FRD01_RS21040 (WP_146962911.1, 117 aa)
- RplT, Ribosomal protein L20 (COG0292): FRD01_RS04605 (WP_146958057.1, 118 aa)
- RplU, Ribosomal protein L21 (COG0261): FRD01_RS20355 (WP_146962778.1, 103 aa)
- RplV, Ribosomal protein L22 (COG0091): FRD01_RS16340 (WP_146961513.1, 121 aa)
- RplW, Ribosomal protein L23 (COG0089): FRD01_RS16325 (WP_146961507.1, 105 aa)
- RplX, Ribosomal protein L24 (COG0198): FRD01_RS16370 (WP_146961525.1, 131 aa)
- RplY, Ribosomal protein L25 (general stress protein Ctc) (COG1825): FRD01_RS07085 (WP_249756088.1, 195 aa)
- RpmA, Ribosomal protein L27 (COG0211): FRD01_RS20350 (WP_146962777.1, 88 aa)
- RpmB, Ribosomal protein L28 (COG0227): FRD01_RS10335 (WP_146959336.1, 80 aa)
- RpmC, Ribosomal protein L29 (COG0255): FRD01_RS16355 (WP_146961519.1, 64 aa)
- RpmD, Ribosomal protein L30/L7E (COG1841): FRD01_RS16405 (WP_146961538.1, 61 aa)
- RpmE, Ribosomal protein L31 (COG0254): FRD01_RS07475 (WP_146958767.1, 77 aa)
- RpmF, Ribosomal protein L32 (COG0333): FRD01_RS20725 (WP_146962848.1, 61 aa)
- RpmG, Ribosomal protein L33 (COG0267): FRD01_RS19260 (WP_283808666.1, 52 aa)
- RpmH, Ribosomal protein L34 (COG0230): FRD01_RS12165 (WP_146959995.1, 50 aa)
- RpmI, Ribosomal protein L35 (COG0291): FRD01_RS04610 (WP_146958058.1, 65 aa)
- RpmJ, Ribosomal protein L36 (COG0257): FRD01_RS16425 (WP_146961543.1, 37 aa)
